Asthma - Mirounga angustirostris (Northern elephant seal)
KEGG pathway mano05310
Organism: Mirounga angustirostris (Northern elephant seal) (Eukaryotes > Animals > Mammals > Carnivora)
Genes are placed on KEGG's reference pathway by orthology. The organism may not use every step.
Only part of this genome's gene assignments is listed here.
Class: Human Diseases > Immune disease

Asthma is a complex syndrome with many clinical phenotypes in both adults and children. Its major characteristics include a variable degree of airflow obstruction, bronchial hyperresponsiveness, and airway inflammation. Inhaled allergens encounter antigen presenting cells (APC) that line the airway. Upon recognition of the antigen and activation by APC, naive T cells differentiate into TH2 cells. Activated TH2 stimulate the formation of IgE by B cells. IgE molecules bind to IgE receptors located on mast cells. The crosslinking of mast-cell-bound IgE by allergens leads to the release of biologically active mediators (histamine, leukotrienes) by means of degranulation and, so, to the immediate symptoms of allergy. Mast cells also release chemotactic factors that contribute to the recruitment of inflammatory cells, particularly eosinophils, whose proliferation and differentiation from bone marrow progenitors is promoted by IL-5. The activation of eosinophils leads to release of toxic granules and oxygen free radicals that lead to tissue damage and promote the development of chronic inflammation.

Genes:
- TNF (123836918): tumor necrosis factor superfamily, member 2 [K03156]
- CD40 (123851850): tumor necrosis factor receptor superfamily member 5 [K03160]
- 123854141: interleukin 3 [K04736]
- IL5 (123856200): interleukin 5 [K05428]
- IL4 (123852453): interleukin 4 [K05430]
- IL9 (123854230): interleukin 9 [K05432]
- IL13 (123854154): interleukin 13 [K05435]
- IL10 (123845365): interleukin 10 [K05443]
- FCER1A (123845293): high affinity immunoglobulin epsilon receptor subunit alpha [K08089]
- EPX (123853531): eosinophil peroxidase [K10788; EC 1.11.1.7]
